Organism: Roseivirga seohaensis subsp. aquiponti. Proteins placed by automatic annotation (unreviewed entries).

Member: molybdopterin adenylyltransferase (EC 2.7.7.75). Genes: OB69_02160 (A0A0L8AQ18)
  molybdopterin + ATP + H(+) = adenylyl-molybdopterin + diphosphate [RHEA:31331]
Member: molybdopterin molybdotransferase (EC 2.10.1.1). Genes: OB69_14785 (A0A0L8AHY0)
  adenylyl-molybdopterin + molybdate = Mo-molybdopterin + AMP + H(+) [RHEA:35047]
Member: GTP 3',8-cyclase (EC 4.1.99.22). Genes: OB69_14780 (A0A0L8AI97)
  GTP + AH2 + S-adenosyl-L-methionine = (8S)-3',8-cyclo-7,8-dihydroguanosine 5'-triphosphate + 5'-deoxyadenosine + L-methionine + A + H(+) [RHEA:49576]
Member: cyclic pyranopterin monophosphate synthase (EC 4.6.1.17). Genes: OB69_14790 (A0A0L8AHX0)
  (8S)-3',8-cyclo-7,8-dihydroguanosine 5'-triphosphate = cyclic pyranopterin phosphate + diphosphate [RHEA:49580]
Other members. Genes: OB69_12935 (A0A0L8AIQ8)

Pathway: molybdopterin biosynthesis (cofactor biosynthesis) in Roseivirga seohaensis subsp. aquiponti.
